# Butanoate metabolism - Sinomonas puerhi
KEGG pathway spue00650
Organism: Sinomonas puerhi (Prokaryotes > Bacteria > Actinomycetota > Sinomonas)
Projected from a reference pathway through KEGG orthologs, so not all of it need apply to this organism.
Class: Metabolism > Carbohydrate metabolism

[GABA (gamma-Aminobutyrate) shunt (module M00027, complete in this genome)]
1. L-Glutamate => 4-Aminobutanoate. L-Glutamate <=> 4-Aminobutanoate + CO2 (R00261, EC 4.1.1.15). Catalysed by glutamate decarboxylase: AB5L97_14770.
2. 4-Aminobutanoate <=> Succinate semialdehyde. 4-Aminobutanoate + 2-Oxoglutarate <=> Succinate semialdehyde + L-Glutamate (R01648, EC 2.6.1.19). Catalysed by 4-aminobutyrate aminotransferase: AB5L97_17750; 4-aminobutyrate aminotransferase / (S)-3-amino-2-methylpropionate transaminase / 5-aminovalerate transaminase: gabT (AB5L97_14555), AB5L97_17155.
3. Succinate semialdehyde => Succinate. Succinate semialdehyde + NAD+ + H2O <=> Succinate + NADH + H+ (R00713, EC 1.2.1.16). Catalysed by succinate-semialdehyde dehydrogenase / glutarate-semialdehyde dehydrogenase: AB5L97_02405, AB5L97_03955, AB5L97_04135, AB5L97_06420, AB5L97_16420, AB5L97_16935, AB5L97_17740. Alternatively: Succinate semialdehyde + NADP+ + H2O <=> Succinate + NADPH + H+ (R00714, EC 1.2.1.16, 1.2.1.79). Catalysed by succinate-semialdehyde dehydrogenase / glutarate-semialdehyde dehydrogenase: AB5L97_02405, AB5L97_03955, AB5L97_04135, AB5L97_06420, AB5L97_16420, AB5L97_16935, AB5L97_17740.

[Further reactions]
  Acetyl-CoA <=> Acetoacetyl-CoA. 2 Acetyl-CoA <=> CoA + Acetoacetyl-CoA (R00238, EC 2.3.1.9). Catalysed by acetyl-CoA C-acetyltransferase: AB5L97_09210, AB5L97_09390, AB5L97_13915, AB5L97_14125, AB5L97_15300.
  Acetoacetate <=> (R)-3-Hydroxybutanoate. (R)-3-Hydroxybutanoate + NAD+ <=> Acetoacetate + NADH + H+ (R01361, EC 1.1.1.30). Catalysed by 3-hydroxybutyrate dehydrogenase: AB5L97_01640.
  Acetoacetate => Acetoacetyl-CoA. ATP + Acetoacetate + CoA <=> AMP + Diphosphate + Acetoacetyl-CoA (R01357, EC 6.2.1.16). Catalysed by acetoacetyl-CoA synthetase: AB5L97_18300.
  Propan-2-ol <=> Acetone. Propan-2-ol + NAD+ <=> Acetone + NADH + H+ (R10703, EC 1.1.1.-). Catalysed by alcohol dehydrogenase: AB5L97_01615, AB5L97_15265; alcohol dehydrogenase: adh (AB5L97_19110); NAD+-dependent secondary alcohol dehydrogenase Adh1: AB5L97_05450.
  Succinate <=> Fumarate. Quinone + Succinate <=> Hydroquinone + Fumarate (R02164, EC 1.3.5.1). Catalysed by succinate dehydrogenase flavoprotein subunit: sdhA (AB5L97_06075); succinate dehydrogenase iron-sulfur subunit: AB5L97_06070; succinate dehydrogenase cytochrome b subunit: sdhC (AB5L97_06085); succinate dehydrogenase membrane anchor subunit: AB5L97_06080.
  Pyruvate => (S)-2-Acetolactate. (S)-2-Acetolactate + CO2 <=> 2 Pyruvate (R00226, EC 2.2.1.6). Catalysed by acetolactate synthase I/II/III large subunit: AB5L97_03460, AB5L97_05045, AB5L97_11295; acetolactate synthase I/III small subunit: ilvN (AB5L97_11290).
  (R)-Acetoin <=> (R,R)-Butane-2,3-diol. (R,R)-Butane-2,3-diol + NAD+ <=> (R)-Acetoin + NADH + H+ (R02946, EC 1.1.1.4). Catalysed by (R,R)-butanediol dehydrogenase / meso-butanediol dehydrogenase / diacetyl reductase: AB5L97_00860.
  Diacetyl => (R)-Acetoin. (R)-Acetoin + NAD+ <=> Diacetyl + NADH + H+ (R02855, EC 1.1.1.303). Catalysed by (R,R)-butanediol dehydrogenase / meso-butanediol dehydrogenase / diacetyl reductase: AB5L97_00860.
  Crotonoyl-CoA <=> (S)-3-Hydroxybutanoyl-CoA. (S)-3-Hydroxybutanoyl-CoA <=> Crotonoyl-CoA + H2O (R03026, EC 4.2.1.150, 4.2.1.17). Catalysed by enoyl-CoA hydratase: AB5L97_19045; short-chain-enoyl-CoA hydratase: AB5L97_16960, AB5L97_17220.
  (S)-3-Hydroxybutanoyl-CoA <=> Acetoacetyl-CoA. (S)-3-Hydroxybutanoyl-CoA + NADP+ <=> Acetoacetyl-CoA + NADPH + H+ (R01976, EC 1.1.1.157). Catalysed by 3-hydroxybutyryl-CoA dehydrogenase: AB5L97_01070, AB5L97_14985, AB5L97_16175, AB5L97_16965.
  Maleic acid <=> Fumarate (R01087, EC 5.2.1.1). Catalysed by maleate isomerase: AB5L97_17770.
  Succinyl-CoA <=> Succinate. Succinyl-CoA + Acetate <=> Acetyl-CoA + Succinate (R10343, EC 2.8.3.18). Catalysed by succinyl-CoA:acetate CoA-transferase: AB5L97_08095.
  meso-2,3-Butanediol <=> (S)-Acetoin. meso-2,3-Butanediol + NAD+ <=> (S)-Acetoin + NADH + H+ (R10504, EC 1.1.1.-). Catalysed by (R,R)-butanediol dehydrogenase / meso-butanediol dehydrogenase / diacetyl reductase: AB5L97_00860.

[Other genes on the map]
  AB5L97_07205: CoA transferase subunit
  AB5L97_15310: CoA transferase subunit
  AB5L97_07210: 3-oxoacid CoA-transferase subunit
  AB5L97_15305: 3-oxoacid CoA-transferase subunit

[Modules complete in this genome]
  GABA (gamma-Aminobutyrate) shunt (M00027)
